Biosynthesis of unsaturated fatty acids - Niveibacterium microcysteis
KEGG pathway niv01040
Organism: Niveibacterium microcysteis (Prokaryotes > Bacteria > Betaproteobacteria > Niveibacterium)
Projected from a reference pathway through KEGG orthologs, so not all of it need apply to this organism.
Class: Metabolism > Lipid metabolism

[Reactions]
Palmitoyl-CoA => Hexadecanoic acid. Palmitoyl-CoA + H2O <=> CoA + Hexadecanoic acid (R01274, EC 3.1.2.2, 3.1.2.-). Catalysed by acyl-CoA thioesterase I: JY500_09940; acyl-CoA thioesterase: JY500_16955.
Stearoyl-CoA => Oleoyl-CoA. Stearoyl-CoA + 2 Ferrocytochrome b5 + Oxygen + 2 H+ <=> Oleoyl-CoA + 2 Ferricytochrome b5 + 2 H2O (R02222, EC 1.14.19.1). Catalysed by stearoyl-CoA desaturase (Delta-9 desaturase): JY500_08690.
Palmitoyl-CoA => Palmitoleoyl-CoA. Palmitoyl-CoA + 2 Ferrocytochrome b5 + Oxygen + 2 H+ <=> Palmitoleoyl-CoA + 2 Ferricytochrome b5 + 2 H2O (R12173, EC 1.14.19.1). Catalysed by stearoyl-CoA desaturase (Delta-9 desaturase): JY500_08690.
